(R,R)-butane-2,3-diol biosynthesis in Venturia nashicola

Class: Polyol metabolism. Proteins placed by automatic annotation (unreviewed entries).

Sub-pathway: (R,R)-butane-2,3-diol from pyruvate
Step 2 of 3: acetolactate decarboxylase (EC 4.1.1.5). Genes: E6O75_ATG05998 (A0A4Z1NW70)
  (2S)-2-acetolactate + H(+) = (R)-acetoin + CO2 [RHEA:21580]
